Organism: Chlamydomonas reinhardtii
Source: ChlamyCyc 9.0 (computationally predicted pathway/genome database)

Reactions in order:
1. H+ + H2O + cytidine => uridine + ammonium (EC 3.5.4.5)
   enzyme: cytidine deaminase, encoded by Cre13.g570550; evidence: computational
2. uridine + ATP => H+ + UMP + ADP (EC 2.7.1.48)
   enzyme: uridine kinase, encoded by Cre13.g590300, Cre02.g101000, Cre13.g573800, Cre16.g681850; evidence: computational
3. cytidine + ATP => CMP + ADP + H+ (EC 2.7.1.213)
   no enzyme is linked to this step in the database

Genes (5): Cre13.g570550, Cre13.g590300, Cre02.g101000, Cre13.g573800, Cre16.g681850

The pathway described above is: pyrimidine ribonucleosides salvage I

Identifier: PWY-7193
Pathway class: Pyrimidine Nucleotide Salvage
Linked pathways: CMP -> CMP phosphorylation; uridine -> transport; cytidine -> transport; UMP -> UTP and CTP de novo biosynthesis
Evidence: computational

Summary:
Supporting evidence for this pathway in Chlamydomonas reinhardtii: This pathway is on the list of Accept-If-Predicted Pathways (AIPP) generated for the COMET project, which includes pathways that are present widely throughout the plant kingdom. The AIPP list contains pathways that are automatically accepted if they are predicted for any plant species database. However, AIPP pathways are not automatically imported into databases if they are not predicted by the Pathologic program.

Summary from MetaCyc:

General Background

The essential ribonucleoside triphosphates (UTP and CTP) can be synthesized either de novo (see superpathway of pyrimidine ribonucleotides de novo biosynthesis) or by utilizing free pyrimidine bases (uracil and cytosine) or their nucleosides (uridine and cytidine) by importing them from the environment. Both free bases and nucleosides can be imported into the cell by specialized transporters [PMID 8982282, 22616996, 22857534]. On the other hand, nucleotides (which are phosphorylated) can not be imported due to their negative charge, and thus can not be salvaged from the environment.

Salvage is very important for many types of organisms and cells. Studies with the plant Arabidopsis thaliana showed that uracil salvage is necessary for early development [PMID 19563437] and that uridine salvage plays a crucial role in photoassimilate allocation and partioning [PMID 21828290]. The inability to salvage uracil caused a light-dependent dramatic pale-green to albino phenotype, dwarfism and the inability to produce viable progeny in loss-of-function mutants [PMID 19563437]. In mammals it is generally accepted that only the liver and kidney maintain de novo pyrimidine and purine synthesis, and supply other tissues and organs, including the brain, with pyrimidine nucleosides (mainly uridine) and purine nucleosides and bases for nucleotide synthesis [PMID 11782482, 15772079, 16769123]. 

Any of the pyrimidine bases and pyrimidine nucleosides can in theory serve as a total source of pyrimidine for ribonucleoside triphosphates biosynthesis (and subsequently for deoxyribonucleoside triphosphates synthesis). It is well documented that yeast prefer to salvage nucleobases, while animals prefer the salvage of nucleosides.

About This Pathway

The key enzyme in this salvage pathway is uridine-cytidine kinase (also known as uridine kinase, EC 2.7.1.48). This enzyme catalyzes the phosphorylation of the nucleosides uridine and cytidine to their monophosphate forms.

The enzyme is found in archaea, bacteria, fungi, plants and animals, although some differences exists among the enzymes. For example, the enzyme from Escherichia coli prefers GTP as the phosphate donor [PMID 211379], while the mammalian enzyme prefers ATP. The enzymes from Arabidopsis thaliana are dual-domain proteins, with the second domain resembling EC 2.4.2.9, uracil phosphoribosyltransferase, although they were shown to lack such activity [PMID 19563437].

Another enzyme that participates in the salvage of nucleosides is cytidine deaminase (EC 3.5.4.5). It has been shown in Escherichia coli that exogenously supplied cytidine is not directly converted to CMP. Instead, a very active cytidine deaminase converts it rapidly to uridine, which is phosphorylated to UMP, and eventually converted to UTP and CTP. However, exogenously supplied cytidine will be phosphorylated to CMP if cytidine deaminase is blocked by mutation.

This pathway was shown to be the exclusive pyrimidine ribonucleoside salvage pathway operating in potato tubers [PMID 12244448].
